One carbon pool by folate - Nannocystis punicea
KEGG pathway nann00670
Organism: Nannocystis punicea (Prokaryotes > Bacteria > Myxococcota > Nannocystis)
Derived from the reference map by orthology, which does not show that the pathway is active here.
Class: Metabolism > Metabolism of cofactors and vitamins

C1-unit interconversion, prokaryotes (module M00140, complete in this genome)
1) Tetrahydrofolate <=> 5,10-Methylenetetrahydrofolate. 5,10-Methylenetetrahydrofolate + Glycine + H2O <=> Tetrahydrofolate + L-Serine (R00945, EC 2.1.2.1). Catalysed by glycine hydroxymethyltransferase: O0S08_17195.
2) 5,10-Methylenetetrahydrofolate <=> 5,10-Methenyltetrahydrofolate. 5,10-Methylenetetrahydrofolate + NADP+ <=> 5,10-Methenyltetrahydrofolate + NADPH (R01220, EC 1.5.1.5). Catalysed by methylenetetrahydrofolate dehydrogenase (NADP+) / methenyltetrahydrofolate cyclohydrolase: folD (O0S08_20495).
3) 5,10-Methenyltetrahydrofolate <=> 10-Formyltetrahydrofolate. 5,10-Methenyltetrahydrofolate + H2O <=> 10-Formyltetrahydrofolate + H+ (R01655, EC 3.5.4.9). Catalysed by methylenetetrahydrofolate dehydrogenase (NADP+) / methenyltetrahydrofolate cyclohydrolase: folD.
4) 10-Formyltetrahydrofolate <=> Tetrahydrofolate. Tetrahydrofolate + Formate + ATP <=> ADP + Orthophosphate + 10-Formyltetrahydrofolate (R00943, EC 6.3.4.3). Catalysed by formate--tetrahydrofolate ligase: O0S08_12810.

Further reactions
  5-Methyltetrahydrofolate <=> Tetrahydrofolate. 5-Methyltetrahydrofolate + L-Homocysteine <=> Tetrahydrofolate + L-Methionine (R00946, EC 2.1.1.13). Catalysed by 5-methyltetrahydrofolate--homocysteine methyltransferase: metH (O0S08_50055).
  Tetrahydrofolate <=> 5,10-Methylenetetrahydrofolate. [Protein]-S8-aminomethyldihydrolipoyllysine + Tetrahydrofolate <=> Dihydrolipoylprotein + 5,10-Methylenetetrahydrofolate + Ammonia (R04125, EC 2.1.2.10). Catalysed by glycine cleavage system T protein (aminomethyltransferase): gcvT (O0S08_17430).
  5,10-Methylenetetrahydrofolate <=> Tetrahydrofolate. 5,10-Methylenetetrahydrofolate + dUMP + NADPH + H+ <=> Tetrahydrofolate + dTMP + NADP+ (R06613, EC 2.1.1.148). Catalysed by thymidylate synthase (FAD): thyX (O0S08_08730).
  5,10-Methylenetetrahydrofolate => 5-Methyltetrahydrofolate. 5-Methyltetrahydrofolate + NAD+ <=> 5,10-Methylenetetrahydrofolate + NADH + H+ (R07168, EC 1.5.1.54). Catalysed by methylenetetrahydrofolate reductase (NADH): metF (O0S08_45840).
  5,10-Methenyltetrahydrofolate => Folinic acid. Folinic acid <=> 5,10-Methenyltetrahydrofolate + H2O (R02300, EC 2.1.2.10). Catalysed by glycine cleavage system T protein (aminomethyltransferase): gcvT.
  10-Formyltetrahydrofolate => Tetrahydrofolate. L-Methionyl-tRNA + 10-Formyltetrahydrofolate <=> Tetrahydrofolate + N-Formylmethionyl-tRNA (R03940, EC 2.1.2.9). Catalysed by methionyl-tRNA formyltransferase: fmt (O0S08_43200).
  10-Formyltetrahydrofolate <=> Tetrahydrofolate. 10-Formyltetrahydrofolate + 1-(5'-Phosphoribosyl)-5-amino-4-imidazolecarboxamide <=> Tetrahydrofolate + 1-(5'-Phosphoribosyl)-5-formamido-4-imidazolecarboxamide (R04560, EC 2.1.2.3). Catalysed by phosphoribosylaminoimidazolecarboxamide formyltransferase / IMP cyclohydrolase: purH (O0S08_20550).

Modules complete in this genome
  C1-unit interconversion, prokaryotes (M00140)
  Cysteine biosynthesis, homocysteine + serine => cysteine (M00338)
  Glycine cleavage system (M00621)
